Glycine biosynthesis in Simonsiella muelleri ATCC 29453

Class: Amino-acid biosynthesis. Proteins placed by automatic annotation (unreviewed entries).

Sub-pathway: glycine from L-serine
Step 1 of 1: glycine hydroxymethyltransferase (EC 2.1.2.1). Genes: glyA (HMPREF9021_02047, V9HK35)
  (6R)-5,10-methylene-5,6,7,8-tetrahydrofolate + glycine + H2O = (6S)-5,6,7,8-tetrahydrofolate + L-serine [RHEA:15481]
